A KEGG organism pathway
Organism: Acidithiobacillus sp. YTS05 (Prokaryotes > Bacteria > other Pseudomonadota > Acidithiobacillus)
Derived from the reference map by orthology, which does not show that the pathway is active here.

## Interactions and regulation (reference wiring, genes placed by orthology)
- MQE22_04480 [cheA]/MQE22_09605 [cheA] activates cheY/MQE22_09615 [cheY], MQE22_09580 [cheB] and MQE22_04450 [cheV] by phosphorylation.
- MQE22_09580 [cheB] activates and inhibits MQE22_09600 [mcp] by demethylation.
- MQE22_09600 [mcp] activates the complex of MQE22_09595 [cheW] + MQE22_04480 [cheA]/MQE22_09605 [cheA].
- cheY/MQE22_09615 [cheY] acts indirectly on the complex of fliN + fliM + fliG.
- The complex of fliN + fliM + fliG acts indirectly on the complex of motA/MQE22_04735 [motA] + motD/motB.
- MQE22_09590 [cheR] activates and inhibits MQE22_09600 [mcp] by methylation.
- fliN inhibits cheY/MQE22_09615 [cheY] by dephosphorylation.
- D-Ribose activates MQE22_00095 [rbsB].

## Genes
- MQE22_09600: methyl-accepting chemotaxis protein [K03406]
- MQE22_00095: substrate-binding domain-containing protein [K10439]
- MQE22_04480: chemotaxis protein CheA [K03407; EC 2.7.13.3]
- MQE22_09605: chemotaxis protein CheA [K03407; EC 2.7.13.3]
- MQE22_09595: chemotaxis protein CheW [K03408]
- cheY (MQE22_04490): chemotaxis response regulator CheY [K03413]
- MQE22_09615: response regulator [K03413]
- MQE22_09580: chemotaxis response regulator protein-glutamate methylesterase [K03412; EC 3.1.1.61, 3.5.1.44]
- MQE22_04450: chemotaxis protein [K03415]
- MQE22_09590: protein-glutamate O-methyltransferase CheR [K00575; EC 2.1.1.80]
- fliG (MQE22_04655): flagellar motor switch protein FliG [K02410]
- fliM (MQE22_04680): flagellar motor switch protein FliM [K02416]
- fliN (MQE22_04685): flagellar motor switch protein FliN [K02417]
- MQE22_04735: flagellar motor protein [K02556]
- motA (MQE22_08170): flagellar motor stator protein MotA [K02556]
- motD (MQE22_04500): flagellar motor protein MotD [K02557]
- motB (MQE22_08165): flagellar motor protein MotB [K02557]

Name of this pathway: Bacterial chemotaxis - Acidithiobacillus sp. YTS05
KEGG pathway aciy02030
Class: Cellular Processes > Cell motility
